A KEGG organism pathway
Organism: Salicibibacter halophilus (Prokaryotes > Bacteria > Bacilli > Salicibibacter)
Projected from a reference pathway through KEGG orthologs, so not all of it need apply to this organism.

[Reactions]
  2-[(L-Alanin-3-ylcarbamoyl)methyl]-2-hydroxybutanedioate => 2-[(2-Aminoethylcarbamoyl)methyl]-2-hydroxybutanedioate. 2-[(L-Alanin-3-ylcarbamoyl)methyl]-2-hydroxybutanedioate <=> 2-[(2-Aminoethylcarbamoyl)methyl]-2-hydroxybutanedioate + CO2 (R12309, EC 4.1.1.117). Catalysed by 2-[(L-alanin-3-ylcarbamoyl)methyl]-2-hydroxybutanedioate decarboxylase: EPH95_16140.
  2-[(2-Aminoethylcarbamoyl)methyl]-2-hydroxybutanedioate => 2-[(L-Alanin-3-ylcarbamoyl)methyl]-3-(2-aminoethylcarbamoyl)-2-hydroxypropanoate. ATP + 2-[(2-Aminoethylcarbamoyl)methyl]-2-hydroxybutanedioate + L-2,3-Diaminopropanoate <=> AMP + Diphosphate + 2-[(L-Alanin-3-ylcarbamoyl)methyl]-3-(2-aminoethylcarbamoyl)-2-hydroxypropanoate (R12311, EC 6.3.2.55). Catalysed by 2-[(L-alanin-3-ylcarbamoyl)methyl]-3-(2-aminoethylcarbamoyl)-2-hydroxypropanoate/diaminobutyryl-citryl-ethanolamine synthase: EPH95_16130.
  Links L-Aspartate 4-semialdehyde and L-2,4-Diaminobutanoate. L-Glutamate + L-Aspartate 4-semialdehyde <=> 2-Oxoglutarate + L-2,4-Diaminobutanoate (R06977, EC 2.6.1.76). Catalysed by diaminobutyrate-2-oxoglutarate transaminase: ectB (EPH95_17405).
  Cadaverine + FADH2 + Oxygen <=> N-Hydroxycadaverine + FAD + H2O (R13598, EC 1.14.13.-). Catalysed by putrescine/cadaverine/1,3-diaminopropane N-hydroxylase: EPH95_09970.

[Other genes on the map]
  EPH95_16145: IucA/IucC family siderophore biosynthesis protein [K23375; EC 6.3.2.56, 6.3.2.-]

This pathway is Biosynthesis of various siderophores - Salicibibacter halophilus.
KEGG pathway sale00975
Class: Metabolism > Biosynthesis of other secondary metabolites
